Acarbose and validamycin biosynthesis - Aeromicrobium yanjiei
KEGG pathway aef00525
Organism: Aeromicrobium yanjiei (Prokaryotes > Bacteria > Actinomycetota > Aeromicrobium)
Projected from a reference pathway through KEGG orthologs, so not all of it need apply to this organism.
Class: Metabolism > Biosynthesis of other secondary metabolites

[Reactions]
  D-Glucose 1-phosphate => dTDP-glucose. dTTP + D-Glucose 1-phosphate <=> Diphosphate + dTDP-glucose (R02328, EC 2.7.7.24). Catalysed by glucose-1-phosphate thymidylyltransferase: rfbA (GEV26_00720).
  dTDP-glucose => dTDP-4-oxo-6-deoxy-D-glucose. dTDP-glucose <=> dTDP-4-oxo-6-deoxy-D-glucose + H2O (R06513, EC 4.2.1.46). Catalysed by dTDP-glucose 4,6-dehydratase: rfbB (GEV26_00725).
